Riboflavin biosynthesis in Salicibibacter kimchii

Class: Cofactor biosynthesis. Proteins placed by automatic annotation (unreviewed entries).

Sub-pathway: 2-hydroxy-3-oxobutyl phosphate from D-ribulose 5-phosphate
Step 1 of 1: 3,4-dihydroxy-2-butanone-4-phosphate synthase (EC 4.1.99.12); GTP cyclohydrolase II (EC 3.5.4.25). Genes: ribBA (DT065_10095, A0A345BZF3)
  D-ribulose 5-phosphate = (2S)-2-hydroxy-3-oxobutyl phosphate + formate + H(+) [RHEA:18457]
  GTP + 4 H2O = 2,5-diamino-6-hydroxy-4-(5-phosphoribosylamino)-pyrimidine + formate + 2 phosphate + 3 H(+) [RHEA:23704]

Sub-pathway: 5-amino-6-(D-ribitylamino)uracil from GTP
Step 2 of 4: diaminohydroxyphosphoribosylaminopyrimidine deaminase (EC 3.5.4.26); 5-amino-6-(5-phosphoribosylamino)uracil reductase (EC 1.1.1.193). Genes: ribD (DT065_10105, A0A345BZF5)
  2,5-diamino-6-hydroxy-4-(5-phosphoribosylamino)-pyrimidine + H2O + H(+) = 5-amino-6-(5-phospho-D-ribosylamino)uracil + NH4(+) [RHEA:21868]
  5-amino-6-(5-phospho-D-ribitylamino)uracil + NADP(+) = 5-amino-6-(5-phospho-D-ribosylamino)uracil + NADPH + H(+) [RHEA:17845]

Sub-pathway: riboflavin from 2-hydroxy-3-oxobutyl phosphate and 5-amino-6-(D-ribitylamino)uracil
Step 1 of 2: 6,7-dimethyl-8-ribityllumazine synthase (EC 2.5.1.78). Genes: ribH (DT065_10090, A0A345BZF2)
  (2S)-2-hydroxy-3-oxobutyl phosphate + 5-amino-6-(D-ribitylamino)uracil = 6,7-dimethyl-8-(1-D-ribityl)lumazine + phosphate + 2 H2O + H(+) [RHEA:26152]
